MapMan bin: Cell cycle organisation > mitosis and meiosis > sister chromatid separation > cohesin regulator complex > component SMC3/TTN7
Species: Elaeis guineensis
Database: MapMan bin assignment (PLAZA 5.0)
Identifier: 13.3.4.1.2
Parent bin: Cell cycle organisation > mitosis and meiosis > sister chromatid separation > cohesin regulator complex

Genes assigned to this bin (2):
- p5.00_sc00018_p0261
- p5.00_sc00018_p0262
